One subsystem of 1389922.10 (emmamglass/ProbioticsAndWomensHealth), a genome-scale metabolic model of Achromobacter mucicolens: 4 reactions and 6 genes.
The model file names no subsystems; reactions are grouped by the subsystem or pathway that their identifiers have in BiGG, VMH, KEGG or MetaCyc, so a group may be only a fragment of its pathway.
The model names genes by KEGG entries, such as hht:F506_08165. These are probably homologs, not this organism's own genes.

1. D-Glutamine amidohydrolase, EC 3.5.1.2, 3.5.1.35, 3.5.1.38
   D-Glutamine + H2O -> D-Glutamate + NH3  (cytosol)
   Genes: hht:F506_08165 or nsl:BOX37_20330

2. Glutamate Racemase, EC 5.1.1.3
   L-Glutamate <-> D-Glutamate  (cytosol)
   Genes: axy:AXYL_05200

3. UDP-N-acetylmuramoyl-L-alanine:D-glutamate ligase(ADP-forming), EC 6.3.2.9
   UDP-N-acetylmuramoyl-L-alanine + ATP + D-Glutamate -> UDP-N-acetylmuramoyl-L-alanyl-D-glutamate + ADP + Phosphate + H+  (cytosol)
   Genes: ais:BUW96_21655

4. UDP-N-acetylmuramate:L-alanine ligase (ADP-forming), EC 6.3.2.8
   ATP + L-Alanine + UDP-MurNAc -> ADP + Phosphate + H+ + UDP-N-acetylmuramoyl-L-alanine  (cytosol)
   Genes: sti:Sthe_1991 or ais:BUW96_21640

Subsystem: D-Glutamine and D-glutamate metabolism